Aminoacyl-tRNA biosynthesis - Meyerozyma guilliermondii
KEGG pathway pgu00970
Organism: Meyerozyma guilliermondii (Eukaryotes > Fungi > Ascomycetes > Pichiomycetes)
The steps and any description are KEGG's general ones. This genome's genes are matched to them by orthology.
Class: Genetic Information Processing > Translation

Reactions:
  L-Tyrosine => L-Tyrosyl-tRNA(Tyr). ATP + L-Tyrosine + tRNA(Tyr) <=> AMP + Diphosphate + L-Tyrosyl-tRNA(Tyr) (R02918, EC 6.1.1.1). Catalysed by tyrosyl-tRNA synthetase: PGUG_02395, PGUG_03540.
  L-Alanine => L-Alanyl-tRNA. ATP + L-Alanine + tRNA(Ala) <=> AMP + Diphosphate + L-Alanyl-tRNA (R03038, EC 6.1.1.7). Catalysed by alanyl-tRNA synthetase: PGUG_00223.
  L-Arginine => L-Arginyl-tRNA(Arg). ATP + L-Arginine + tRNA(Arg) <=> AMP + Diphosphate + L-Arginyl-tRNA(Arg) (R03646, EC 6.1.1.19). Catalysed by arginyl-tRNA synthetase: PGUG_02829.
  L-Asparagine => L-Asparaginyl-tRNA(Asn). ATP + L-Asparagine + tRNA(Asn) <=> AMP + Diphosphate + L-Asparaginyl-tRNA(Asn) (R03648, EC 6.1.1.22). Catalysed by asparaginyl-tRNA synthetase: PGUG_05633, PGUG_05629.
  L-Asparaginyl-tRNA(Asn) => L-Aspartyl-tRNA(Asn). L-Asparaginyl-tRNA(Asn) + L-Glutamate + Orthophosphate + ADP <=> L-Aspartyl-tRNA(Asn) + L-Glutamine + ATP + H2O (R04212, EC 6.3.5.6). Catalysed by aspartyl-tRNA(Asn)/glutamyl-tRNA(Gln) amidotransferase subunit A: PGUG_03042; aspartyl-tRNA(Asn)/glutamyl-tRNA(Gln) amidotransferase subunit B: PGUG_01566.
  L-Cysteine => L-Cysteinyl-tRNA(Cys). ATP + L-Cysteine + tRNA(Cys) <=> AMP + Diphosphate + L-Cysteinyl-tRNA(Cys) (R03650, EC 6.1.1.16). Catalysed by cysteinyl-tRNA synthetase: PGUG_03636.
  L-Glutamine => Glutaminyl-tRNA. ATP + L-Glutamine + tRNA(Gln) <=> AMP + Diphosphate + Glutaminyl-tRNA (R03652, EC 6.1.1.18). Catalysed by glutaminyl-tRNA synthetase: PGUG_00406.
  Glutaminyl-tRNA => L-Glutamyl-tRNA(Gln). Glutaminyl-tRNA + L-Glutamate + Orthophosphate + ADP <=> L-Glutamyl-tRNA(Gln) + L-Glutamine + ATP + H2O (R03905, EC 6.3.5.7). Catalysed by aspartyl-tRNA(Asn)/glutamyl-tRNA(Gln) amidotransferase subunit A: PGUG_03042; aspartyl-tRNA(Asn)/glutamyl-tRNA(Gln) amidotransferase subunit B: PGUG_01566; glutamyl-tRNA(Gln) amidotransferase subunit F: PGUG_02532.
  Glycine => Glycyl-tRNA(Gly). ATP + Glycine + tRNA(Gly) <=> AMP + Diphosphate + Glycyl-tRNA(Gly) (R03654, EC 6.1.1.14). Catalysed by glycyl-tRNA synthetase: PGUG_05518.
  L-Histidine => L-Histidyl-tRNA(His). ATP + L-Histidine + tRNA(His) <=> AMP + Diphosphate + L-Histidyl-tRNA(His) (R03655, EC 6.1.1.21). Catalysed by histidyl-tRNA synthetase: PGUG_04310.
  L-Isoleucine => L-Isoleucyl-tRNA(Ile). ATP + L-Isoleucine + tRNA(Ile) <=> AMP + Diphosphate + L-Isoleucyl-tRNA(Ile) (R03656, EC 6.1.1.5). Catalysed by isoleucyl-tRNA synthetase: PGUG_02057, PGUG_00306.
  L-Leucine => L-Leucyl-tRNA. ATP + L-Leucine + tRNA(Leu) <=> AMP + Diphosphate + L-Leucyl-tRNA (R03657, EC 6.1.1.4). Catalysed by leucyl-tRNA synthetase: PGUG_00179, PGUG_01430.
  L-Lysine => L-Lysyl-tRNA. ATP + L-Lysine + tRNA(Lys) <=> AMP + Diphosphate + L-Lysyl-tRNA (R03658, EC 6.1.1.6). Catalysed by lysyl-tRNA synthetase, class II: PGUG_01408, PGUG_00157.
  L-Methionine => L-Methionyl-tRNA. ATP + L-Methionine + tRNA(Met) <=> AMP + Diphosphate + L-Methionyl-tRNA (R03659, EC 6.1.1.10). Catalysed by methionyl-tRNA synthetase: PGUG_03047, PGUG_03043.
  L-Methionyl-tRNA + 10-Formyltetrahydrofolate <=> Tetrahydrofolate + N-Formylmethionyl-tRNA (R03940, EC 2.1.2.9). Catalysed by methionyl-tRNA formyltransferase: PGUG_04823.
  L-Phenylalanine => L-Phenylalanyl-tRNA(Phe). ATP + L-Phenylalanine + tRNA(Phe) <=> AMP + Diphosphate + L-Phenylalanyl-tRNA(Phe) (R03660, EC 6.1.1.20). Catalysed by phenylalanyl-tRNA synthetase alpha chain: PGUG_01182, PGUG_05212; phenylalanyl-tRNA synthetase beta chain: PGUG_01438.
  L-Proline => L-Prolyl-tRNA(Pro). ATP + L-Proline + tRNA(Pro) <=> AMP + Diphosphate + L-Prolyl-tRNA(Pro) (R03661, EC 6.1.1.15). Catalysed by prolyl-tRNA synthetase: PGUG_05630, PGUG_01668.
  L-Serine => L-Seryl-tRNA(Ser). ATP + L-Serine + tRNA(Ser) <=> AMP + Diphosphate + L-Seryl-tRNA(Ser) (R03662, EC 6.1.1.11). Catalysed by seryl-tRNA synthetase: PGUG_00691, PGUG_02945.
  L-Threonine => L-Threonyl-tRNA(Thr). ATP + L-Threonine + tRNA(Thr) <=> AMP + Diphosphate + L-Threonyl-tRNA(Thr) (R03663, EC 6.1.1.3). Catalysed by threonyl-tRNA synthetase: PGUG_04748, PGUG_01683.
  L-Tryptophan => L-Tryptophanyl-tRNA(Trp). ATP + L-Tryptophan + tRNA(Trp) <=> AMP + Diphosphate + L-Tryptophanyl-tRNA(Trp) (R03664, EC 6.1.1.2). Catalysed by tryptophanyl-tRNA synthetase: PGUG_02743, PGUG_02687.
  L-Valine => L-Valyl-tRNA(Val). ATP + L-Valine + tRNA(Val) <=> AMP + Diphosphate + L-Valyl-tRNA(Val) (R03665, EC 6.1.1.9). Catalysed by valyl-tRNA synthetase: PGUG_04127.
  L-Aspartate => L-Aspartyl-tRNA(Asp). tRNA(Asp) + L-Aspartate + ATP <=> L-Aspartyl-tRNA(Asp) + Diphosphate + AMP (R05577, EC 6.1.1.12). Catalysed by aspartyl-tRNA synthetase: PGUG_00608; aspartyl-tRNA synthetase: PGUG_01914.
  L-Glutamate => L-Glutamyl-tRNA(Glu). tRNA(Glu) + L-Glutamate + ATP <=> L-Glutamyl-tRNA(Glu) + Diphosphate + AMP (R05578, EC 6.1.1.17). Catalysed by glutamyl-tRNA synthetase: PGUG_01899, PGUG_00414.
  L-Serine => L-Seryl-tRNA(Sec). ATP + L-Serine + tRNA(Sec) <=> AMP + Diphosphate + L-Seryl-tRNA(Sec) (R08218, EC 6.1.1.11). Catalysed by seryl-tRNA synthetase: PGUG_00691, PGUG_02945.
